External stimuli response > drought > stomatal closure signalling > calcium sensor (CAS)
Brachypodium distachyon, MapMan bin assignment (PLAZA 5.0)

Identifier: 26.5.1.2
Parent bin: External stimuli response > drought > stomatal closure signalling

Genes assigned to this bin (1):
- LOC100822860 (calcium sensing receptor, chloroplastic)
